L-isoleucine biosynthesis III in Minicystis rosea
Subsystem of Minicystis-rosea (paromita98/RECONSTRUCTION-OF-GENOME-SCALE-METABOLIC-MODEL), a genome-scale metabolic model of Minicystis rosea. It holds 10 reactions and 3 genes.

1. L-Leucine:2-oxoglutarate aminotransferase (rxn00806_c0), EC 2.6.1.42
   2-Oxoglutarate + L-Leucine <-> L-Glutamate + 4MOP  (cytosol)
   KEGG R01090; MetaNetX MNXR96229

2. L-Valine:2-oxoglutarate aminotransferase (rxn00903_c0), EC 2.6.1.42
   2-Oxoglutarate + L-Valine <-> L-Glutamate + 3-Methyl-2-oxobutanoate  (cytosol)
   KEGG R01214; MetaNetX MNXR96230

3. L-Isoleucine:2-oxoglutarate aminotransferase (rxn01575_c0), EC 2.6.1.42
   2-Oxoglutarate + L-Isoleucine <-> L-Glutamate + 3MOP  (cytosol)
   KEGG R02199; MetaNetX MNXR96228

4. pyruvate:pyruvate acetaldehydetransferase (decarboxylating) (rxn00003_c0), EC 2.2.1.6, 4.1.3.18
   2 Pyruvate + H+ -> CO2 + ALCTT  (cytosol)
   Genes: NZ_CP016211_1_3963416_3965014 or NZ_CP016211_1_9022750_9021158
   KEGG R00006; MetaNetX MNXR106335

5. 2-Acetolactate pyruvate-lyase (carboxylating) (rxn02185_c0), EC 2.2.1.6, 4.1.3.18
   ALCTT + TPP <-> Pyruvate + 2-Hydroxyethyl-ThPP  (cytosol)
   Genes: NZ_CP016211_1_3963416_3965014 or NZ_CP016211_1_9022750_9021158
   KEGG R03050; MetaNetX MNXR107912

6. pyruvate:thiamin diphosphate acetaldehydetransferase (decarboxylating) (rxn00011_c0), EC 2.2.1.6, 4.1.3.18
   Pyruvate + H+ + TPP -> CO2 + 2-Hydroxyethyl-ThPP  (cytosol)
   Genes: NZ_CP016211_1_260773_261744 and (NZ_CP016211_1_3963416_3965014 or NZ_CP016211_1_9022750_9021158)
   KEGG R00014; MetaNetX MNXR102428

7. (S)-2-Aceto-2-hydroxybutanoate pyruvate-lyase (carboxylating) (rxn03194_c0), EC 2.2.1.6, 4.1.3.18
   2-Hydroxyethyl-ThPP + 2-Oxobutyrate <-> TPP + 2-Aceto-2-hydroxybutanoate  (cytosol)
   Genes: NZ_CP016211_1_3963416_3965014 or NZ_CP016211_1_9022750_9021158

8. (S)-2-Acetolactate pyruvate-lyase (carboxylating) (rxn15491_c0), EC 2.2.1.6, 4.1.3.18
   TPP + (2S)-2-hydroxy-2-methyl-3-oxobutanoate <-> Pyruvate + 2-Hydroxyethyl-ThPP  (cytosol)
   Genes: NZ_CP016211_1_3963416_3965014 or NZ_CP016211_1_9022750_9021158

9. pyruvate:2-oxobutanoate acetaldehydetransferase (decarboxylating) (rxn08043_c0), EC 2.2.1.6, 4.1.3.18
   Pyruvate + H+ + 2-Oxobutyrate -> CO2 + 2-Aceto-2-hydroxybutanoate  (cytosol)
   Genes: NZ_CP016211_1_3963416_3965014 or NZ_CP016211_1_9022750_9021158

10. pyruvate:pyruvate acetaldehydetransferase (decarboxylating) (rxn15021_c0), EC 2.2.1.6, 4.1.3.18
   2 Pyruvate + H+ -> CO2 + (2S)-2-hydroxy-2-methyl-3-oxobutanoate  (cytosol)
   Genes: NZ_CP016211_1_3963416_3965014 or NZ_CP016211_1_9022750_9021158